Secologanin and strictosidine biosynthesis

Organism: Pisum sativum
Source: Plant Reactome R-PSA-1119438; GO: terpenoid biosynthetic process (GO:0016114)

Inferred computationally, by protein orthology, from the curated rice pathway; names of forms and residue numbers follow that pathway's proteins.

Parent pathway: Secondary metabolism

Steps in order:

Step 1: Aromatic-L-amino-acid decarboxylase
L-Trp -> CO2 + tryptamine
Takes place in: cytosol
Enzyme or catalyst: Tryptophan decarboxylase, aromatic-L-amino-acid decarboxylase activity (EC 4.1.1.28)
Where:
  L-Trp = L-tryptophan zwitterion
  Tryptophan decarboxylase = any of Psat4g158680, Homologues of Tryptophan decarboxylase (LOC_OS07G25590.1)
  Homologues of Tryptophan decarboxylase (LOC_OS07G25590.1) = any of Psat3g057560, Psat3g057520
Leads to: step 2
Leads on, in another pathway, to: tryptamine+H2O+O2->ammonia+indole acetaldehyde+H2O2 (in IAA biosynthesis I); tryptamine+O2+NADPH->N-hydroxyl-tryptamine+H2O+NADP+ (in IAA biosynthesis I)

Step 2: Strictosidine synthase
tryptamine + secologanin -> strictosidine + H2O
Takes place in: cytosol
Enzyme or catalyst: strictosidine synthase, strictosidine synthase activity (EC 3.5.99.13)
Where:
  strictosidine = 3alpha(S)-strictosidine
  strictosidine synthase = any of Homologues of strictosidine synthase (LOC_OS10G39710.1), Homologues of strictosidine synthase (LOC_OS03G53950.1), Psat5g289600, Psat1g134840, Psat3g077160
  Homologues of strictosidine synthase (LOC_OS10G39710.1) = any of Psat0s1389g0200, Psat0s1389g0240
  Homologues of strictosidine synthase (LOC_OS03G53950.1) = any of Psat7g204320, Psat5g262840, Psat7g204120, Psat7g224680

Participating genes (12): Psat0s1389g0200, Psat0s1389g0240, Psat1g134840, Psat3g057520, Psat3g057560, Psat3g077160, Psat4g158680, Psat5g262840, Psat5g289600, Psat7g204120, Psat7g204320, Psat7g224680